Pyrroloquinoline quinone biosynthesis in Streptomyces antimycoticus

Class: Cofactor biosynthesis. Proteins placed by automatic annotation (unreviewed entries).

Member: pyrroloquinoline-quinone synthase (EC 1.3.3.11). Genes: pqqC (SANT12839_084810, A0A4D4KP06)
  6-(2-amino-2-carboxyethyl)-7,8-dioxo-1,2,3,4,7,8-hexahydroquinoline-2,4-dicarboxylate + 3 O2 = pyrroloquinoline quinone + 2 H2O2 + 2 H2O + H(+) [RHEA:10692]
Member: PqqA peptide cyclase (EC 1.21.98.4). Genes: pqqE (SANT12839_084830, A0A4D4KEJ7)
  [PQQ precursor protein] + S-adenosyl-L-methionine = E-Y cross-linked-[PQQ precursor protein] + 5'-deoxyadenosine + L-methionine + H(+) [RHEA:56836]
Other members. Genes: SANT12839_084820 (A0A4D4KLM5), pqqB (SANT12839_084800, A0A4D4KM84), SANT12839_084790 (A0A4D4KMJ5)
